Methylglyoxal degradation in Alligator mississippiensis

Class: Secondary metabolite metabolism. Proteins placed by automatic annotation (unreviewed entries).

Sub-pathway: (R)-lactate from methylglyoxal
Step 1 of 2: lactoylglutathione lyase (EC 4.4.1.5). Genes: GLO1 (Y1Q_0013494, A0A151P2X6)
  (R)-S-lactoylglutathione = methylglyoxal + glutathione [RHEA:19069]
